Exchange and demand reactions in Niastella koreensis GR20 10
Subsystem of EMBL GEMs Niastella koreensis GR20 10, a genome-scale metabolic model of Niastella koreensis GR20 10. It holds 176 reactions.

Boundary reactions, extracellular space, both ways: (S)-Propane-1,2-diol; D-Glucose; H2O; 1,4-alpha-D-glucan; H+; 2-Phosphoglycolate; L-Leucine; 3 Hydroxyphenylacetic acid; 3-Methylbutanoic acid; 4-Hydroxybenzaldehyde; 4-Hydroxy-benzyl alcohol; 4-Hydroxybenzoate; Chloride; 5-Dehydro-D-gluconate; Dextrin; L-Arabinose; 4-Aminobutanoate; Acetaldehyde; Acetate; Choline; N-Acetylneuraminate; 4-Amino-4-deoxy-L-arabinose modified core oligosaccharide lipid A; Phosphate; Adenosine; Inosine; Ammonium; Adenine; 2-Oxoglutarate; L-Malate; D-Alanyl-D-alanine; L-Asparagine; L-Cysteine; D-Alanine; L-Glutamine; L-Arginine; Cys-Gly; Maltotriose; D Arabinose; Fe3+; L-Lysine; Ornithine; L-Aspartate; Arsenite; Arsenate; Potassium; L-Proline; Cellobiose; Methanol; Butyrate (n-C4:0); Benzoate; Calcium; Cellulose (n=4 repeating units); Choline sulfate; Citrate; Magnesium; Mn2+; Co2+; Zinc; Succinate; Formate; CO2; L-Carnitine; Cu2+; Cu+; Cyanate; O2; L-Glutamate; Cytidine; Diacetyl; Deoxyadenosine; Deoxyinosine; Deoxycytidine; Deoxyguanosine; Dimethyl sulfide; Dimethyl sulfoxide; Deoxyuridine; Celluose (n=500 repeating units, beta-1,4 glc); D-Galacturonate; Ethanolamine; Ethanol; H2; Fe2+; L-Fucose; Fumarate; D-Glucose 1-phosphate; Sn-Glycero-3-phosphoethanolamine; Alpha-D-Galactose 1-phosphate; D-Galactose; Beta D-Galactose; D-Galactarate; Galactitol; Reduced glutathione; D-Gluconate; D Gluconate; D-Glucarate; D-Glucuronate; Beta-1,3/1,4-glucan (Barley, n=1500, Glc beta1->3,4 Glc); Beta-1,3/1,4-glucan (Barley, n=6, Glc beta1->3,4 Glc); Beta-1,3/1,4-glucan (Barley, n=4, Glc beta1->3,4 Glc); D-Glyceraldehyde; Glycine betaine; Glycolate; Glycerol; 4-Amino-4-deoxy-L-arabinose modified core oligosaccharide lipid A (G. metallireducens, variant 1); 4-Amino-4-deoxy-L-arabinose modified core oligosaccharide lipid A (G. metallireducens, variant 2); Guanosine; Oxidized glutathione; Hydrogen peroxide; Guanine; Hydrogen sulfide; Protoheme; 4-Hydroxyphenylacetate; Hypoxanthine; Isobutyrate; L-Idonate; L-Isoleucine; Indole; Myo-Inositol; KDO(2)-lipid IV(A); Alpha L Arabinan; Lactose; KDO(2)-lipid (A); Laminaribiose; Laminarin (n=30 repeat units, beta -1,3 glc); L-Lyxose; Mannotetraose; Melibiose; Molybdate; Undecaprenyl diphosphate; NMN; Nitrite; N Ribosylnicotinamide C11H15N2O5; Nitrate; Nitric oxide; Uridine; (O16 antigen)x4 core oligosaccharide lipid A; Oxaloacetate; Orotate; Phenylacetic acid; Phthiocerol dimycocerosate A (Mtb); (R)-Pantothenate; Propionate (n-C3:0); Putrescine; Pullulan (n=1200 repeat units, alpha-1,4 and alph-1,6 bounds); Pyruvate; Sulfate; Raffinose; Ribitol; Spermidine; Urea.
Boundary reactions, extracellular space, both ways: L-Rhamnose; Salmochelin-S4-Fe-III; Salmochelin-S4; D-Sorbitol; Shikimate; Sulfite; Sulfur; D-tartrate; Thymidine; Thymine; Toluene; Trehalose; Thiosulfate; Undecaprenyl phosphate; Xanthosine; Xylan (12 backbone units, 3 glcur side chain); Xylan (4 backbone units, 1 glcur side chain); Xylan (8 backbone units, 2 glcur side chain); Xylotriose; D-Xylose; Xylobiose.
Boundary reactions, cytosol, leaves the system: P-Cresol; 5'-deoxyribose; Lipoate (protein bound); Molybdate; Siroheme.